Path2Models BMID000000141615: Pantothenate and CoA biosynthesis
Organism: Treponema paraluiscuniculi (strain Cuniculi A)
10 reactions and 7 genes.
The model assigns no subsystems; reactions are grouped by the KEGG pathway of their KEGG reaction, so a group may be only a fragment of its pathway. Arrows are two-way because the pipeline did not curate directions.

1. ATP:dephospho-CoA 3'-phosphotransferase, EC 2.7.1.24
   H(+) + CoA + ADP <=> ATP + 3'-dephospho-CoA(2-)  (intracellular)
   Genes: TPCCA_0296 or MetaCyc_GJC6_310_MONOMER
   KEGG R00130

2. ATP:pantetheine-4'-phosphate adenylyltransferase, EC 2.7.7.3
   H(+) + ATP + D-pantetheine 4'-phosphate <=> diphosphate(3-) + 3'-dephospho-CoA(2-)  (intracellular)
   Genes: TPCCA_0283 or MetaCyc_GJC6_300_MONOMER
   KEGG R03035

3. Dephospho-CoA nucleotidohydrolase, EC 3.6.1.9
   H2O + 3'-dephospho-CoA(2-) <=> 2 H(+) + AMP + D-pantetheine 4'-phosphate  (intracellular)
   Genes: TPCCA_0283
   KEGG R03036

4. ATP:pantothenate 4'-phosphotransferase, EC 2.7.1.33, 2.7.1.34
   H(+) + D-pantetheine 4'-phosphate + ADP <=> pantetheine + ATP  (intracellular)
   Genes: TPCCA_0431
   KEGG R02971

5. N-[(R)-4'-Phosphopantothenoyl]-L-cysteine carboxy-lyase, EC 4.1.1.36
   H(+) + N-[(R)-4-phosphonatopantothenoyl]-L-cysteinate <=> CO(2) + D-pantetheine 4'-phosphate  (intracellular)
   KEGG R03269

6. [Acyl-carrier-protein] 4'-pantetheine-phosphohydrolase, EC 3.1.4.14
   H2O + holo-[acyl-carrier protein] <=> apo-[acyl-carrier protein] + D-pantetheine 4'-phosphate  (intracellular)
   KEGG R01623

7. CoA:apo-[acyl-carrier-protein] pantetheinephosphotransferase, EC 2.7.8.-, 2.7.8.7
   CoA + apo-[acyl-carrier protein] <=> adenosine 3',5'-bisphosphate + holo-[acyl-carrier protein]  (intracellular)
   Genes: TPCCA_0828 or MetaCyc_GJC6_850_MONOMER
   KEGG R01625

8. (R)-4'-Phosphopantothenate:L-cysteine ligase, EC 6.3.2.5
   (R)-4'-phosphopantothenate + L-cysteine zwitterion + CTP(3-) <=> H(+) + diphosphate(3-) + CMP + N-[(R)-4-phosphonatopantothenoyl]-L-cysteinate  (intracellular)
   KEGG R04231

9. ATP:pantothenate 4'-phosphotransferase, EC 2.7.1.33
   H(+) + N-[(R)-4-phosphonatopantothenoyl]-L-cysteinate + ADP <=> ATP + N-[(R)-pantothenoyl]-L-cysteinate  (intracellular)
   Genes: TPCCA_0431
   KEGG R04391

10. ATP:pantothenate 4'-phosphotransferase, EC 2.7.1.33
   H(+) + (R)-4'-phosphopantothenate + ADP <=> ATP + (R)-pantothenate  (intracellular)
   Genes: TPCCA_0431
   KEGG R03018

Genes: TPCCA_0296, MetaCyc_GJC6_310_MONOMER, TPCCA_0828, MetaCyc_GJC6_850_MONOMER, TPCCA_0431, TPCCA_0283, MetaCyc_GJC6_300_MONOMER